D-alanine biosynthesis in Lacticaseibacillus nasuensis JCM 17158

Class: Amino-acid biosynthesis. Proteins placed by automatic annotation (unreviewed entries).

Sub-pathway: D-alanine from L-alanine
Step 1 of 1: alanine racemase (EC 5.1.1.1). Genes: FD02_GL000482 (A0A0R1JQE8)
  L-alanine = D-alanine [RHEA:20249]
